One carbon pool by folate in unclassified Parabacteroides (metagenomic species pangenome msp_0590)
Subsystem of Gut microbiome atlas model msp_0590, a genome-scale metabolic model of unclassified Parabacteroides (metagenomic species pangenome msp_0590). It holds 14 reactions.
The model file names no subsystems; reactions are grouped by the subsystem or pathway that their identifiers have in BiGG, VMH, KEGG or MetaCyc, so a group may be only a fragment of its pathway.

- NADH + H+ + Dihydrofolate -> NAD + Tetrahydrofolate in the cytosol. 5,6,7,8-Tetrahydrofolate:NAD+ oxidoreductase (EC 1.5.1.3), no gene assigned.
- ATP + Formate + Tetrahydrofolate -> ADP + Phosphate + 10-Formyltetrahydrofolate in the cytosol. Formate:tetrahydrofolate ligase (ADP-forming) (EC 3.5.4.9, 6.3.4.3), no gene assigned.
- H2O + 5-10-Methenyltetrahydrofolate <-> H+ + 10-Formyltetrahydrofolate in the cytosol. 5,10-Methenyltetrahydrofolate 5-hydrolase(decyclizing) (EC 3.5.4.9, 6.3.4.3), no gene assigned.
- 10-Formyltetrahydrofolate + L-Methionyl-tRNA -> H+ + Tetrahydrofolate + N-Formylmethionyl-tRNA in the cytosol. 10-Formyltetrahydrofolate:L-methionyl-tRNA N-formyltransferase (EC 2.1.2.9), no gene assigned.
- 2 NADP + Tetrahydrofolate -> 2 NADPH + 2 H+ + Folate in the cytosol. dihydrofolate reductase (EC 1.5.1.3), no gene assigned.
- 2 NAD + Tetrahydrofolate <-> 2 NADH + 2 H+ + Folate in the cytosol. 5,6,7,8-Tetrahydrofolate:NAD+ oxidoreductase (EC 1.5.1.3), no gene assigned.
- NADPH + H+ + Dihydrofolate -> NADP + Tetrahydrofolate in the cytosol. 5,6,7,8-Tetrahydrofolate:NADP+ oxidoreductase (EC 1.5.1.3), no gene assigned.
- NADP + 5-10-Methylenetetrahydrofolate <-> NADPH + 5-10-Methenyltetrahydrofolate in the cytosol. 5,10-methylenetetrahydrofolate:NADP+ oxidoreductase (EC 1.5.1.5), no gene assigned.
- H2O + 5-10-Methenyltetrahydrofolate <-> H+ + 5-Formyltetrahydrofolate in the cytosol. S-Aminomethyldihydrolipoylprotein:(6S)-tetrahydrofolate (EC 2.1.2.10), no gene assigned.
- L-Glutamate + 5-Formyltetrahydrofolate -> H+ + Tetrahydrofolate + N-Formyl-L-glutamate in the cytosol. 5-Formyltetrahydrofolate:L-glutamate N-formiminotransferase (EC 2.1.2.5), no gene assigned.
- H2O + 5-10-Methenyltetrahydrofolate + GAR -> 2 H+ + Tetrahydrofolate + N-Formyl-GAR in the cytosol. rxn03005 (EC 2.1.2.2), no gene assigned.
- NAD + Dihydrofolate -> NADH + H+ + Folate in the cytosol. Dihydrofolate:NAD+ oxidoreductase (EC 1.5.1.3), no gene assigned.
- NADP + Dihydrofolate -> NADPH + H+ + Folate in the cytosol. Dihydrofolate:NADP+ oxidoreductase (EC 1.5.1.3), no gene assigned.
- NADH + H+ + 5-10-Methylenetetrahydrofolate -> NAD + 5-Methyltetrahydrofolate in the cytosol. 5-methyltetrahydrofolate:NAD+ oxidoreductase (EC 1.5.1.20), no gene assigned.